Carbohydrate-active enzymes of one genome, by CAZy family (locus or protein name [GenBank protein]).
Glycoside Hydrolases (GH) in 45 proteins; GlycosylTransferases (GT) in 40 proteins; Polysaccharide Lyases (PL) in 3 proteins; Carbohydrate Esterases (CE) in 8 proteins; Auxiliary Activitys (AA) in 1 proteins; Carbohydrate-Binding Modules (CBM) in 18 proteins

GH1 (4): BK055_10980 [APA03029.1]; BK055_19825 [APA04651.1]; BK055_01765 [APA01346.1]; BK055_06925 [APA02278.1]
GH3 (1): BK055_01055 [APA01220.1]
GH4 (3): BK055_19755 [APA04638.1]; BK055_04435 [APA01834.1]; BK055_15250 [APA03825.1]
GH5+CBM3 (1): BK055_10270 [APA02899.1]
GH11 (1): BK055_18750 [APA04450.1]
GH13 (4): BK055_01520 [APA01304.1]; BK055_15865 [APA03914.1]; BK055_17755 [APA04261.1]; BK055_04255 [APA01801.1]
GH16 (1): BK055_19965 [APA04679.1]
GH23 (3): BK055_10735 [APA02981.1]; BK055_09795 [APA02813.1]; BK055_06405 [APA02185.1]
GH26 (1): BK055_19840 [APA04654.1]
GH30 (2): BK055_10975 [APA03028.1]; BK055_10290 [APA02903.1]
GH32 (3): BK055_17730 [APA04256.1]; BK055_19485 [APA04589.1]; BK055_20705 [APA04806.1]
GH43 (2): BK055_14595 [APA03699.1]; BK055_20095 [APA04698.1]
GH43+CBM6 (1): BK055_10295 [APA02904.1]
GH46 (1): BK055_16565 [APA04043.1]
GH51 (2): BK055_14550 [APA03691.1]; BK055_14445 [APA03672.1]
GH53 (1): BK055_06895 [APA02272.1]
GH65 (1): BK055_17760 [APA04262.1]
GH68 (1): BK055_20700 [APA04805.1]
GH73 (5): BK055_04995 [APA01921.1]; BK055_18315 [APA04369.1]; BK055_15740 [APA03893.1]; BK055_16605 [APA04051.1]; BK055_13985 [APA03587.1]
GH126 (1): BK055_02210 [APA01432.1]
GH171 (1): BK055_01050 [APA01219.1]
GHnc (2): BK055_16615 [APA04053.1]; BK055_09775 [APA04924.1]
GT1 (2): BK055_10885 [APA03010.1]; BK055_02865 [APA01549.1]
GT2 (14): BK055_01245 (fragment) [APA01250.1]; BK055_19455 [APA04584.1]; BK055_07275 [APA02345.1]; BK055_04595 [APA01863.1]; BK055_17640 [APA04242.1]; BK055_07405 [APA02371.1]; BK055_18340 [APA05014.1]; BK055_18215 [APA04349.1]; BK055_17665 [APA04247.1]; BK055_02225 [APA01434.1]; BK055_17650 [APA04244.1]; BK055_19425 [APA04579.1]; BK055_04025 [APA01760.1]; BK055_04060 [APA01766.1]
GT4 (8): BK055_17660 [APA04246.1]; BK055_18210 [APA04348.1]; BK055_11590 [APA03134.1]; BK055_18235 [APA04353.1]; BK055_18295 [APA04365.1]; BK055_17670 [APA04248.1]; BK055_20640 [APA04795.1]; BK055_20625 [APA04792.1]
GT8 (1): BK055_19710 [APA04630.1]
GT26 (1): BK055_18305 [APA04367.1]
GT28 (2): BK055_11345 [APA03090.1]; BK055_08525 [APA02577.1]
GT51 (4): BK055_05765 [APA02063.1]; BK055_11520 [APA03120.1]; BK055_19165 [APA04531.1]; BK055_15985 [APA04988.1]
GT119 (4): BK055_19530 [APA04598.1]; BK055_08520 [APA02576.1]; BK055_18705 [APA04441.1]; BK055_08345 [APA02543.1]
GT122 (1): BK055_17655 [APA04245.1]
GTnc (3): BK055_19395 [APA04574.1]; BK055_04030 [APA01761.1]; BK055_04020 [APA01759.1]
PL1 (2): BK055_04110 [APA01775.1]; BK055_20065 [APA04693.1]
PL9 (1): BK055_18060 [APA04319.1]
CE4 (5): BK055_04360 [APA01821.1]; BK055_05535 [APA02019.1]; BK055_13320 [APA03460.1]; BK055_00935 [APA01209.1]; BK055_09265 [APA02722.1]
CE7 (1): BK055_01680 [APA01332.1]
CE9 (1): BK055_17955 [APA04299.1]
CE14 (1): BK055_11595 [APA03135.1]
AA10 (1): BK055_10015 [APA04928.1]
CBM34+GH13 (1): BK055_17785 [APA04267.1]
CBM50 (9): BK055_07910 [APA02458.1]; BK055_11865 [APA03186.1]; BK055_14215 [APA03630.1]; BK055_07145 [APA02319.1]; BK055_13830 [APA03557.1]; BK055_16575 [APA04045.1]; BK055_20975 [APA05046.1]; BK055_13955 [APA03581.1]; BK055_07235 [APA02337.1]
CBM50+CBM50 (2): BK055_05435 [APA02001.1]; BK055_10765 [APA02987.1]
CBM50+CBM50+CBM50+CBM50 (1): BK055_10880 [APA03009.1]
CBM50+CBM50+CBM50+CBM50+CBM50 (1): BK055_05410 [APA01996.1]
CBM50+CBM50+GH18 (2): BK055_00115 [APA01071.1]; BK055_07455 [APA02381.1]

This is Bacillus velezensis 9912D.